Organism: Megaselia scalaris. Proteins placed by automatic annotation (unreviewed entries).

Sub-pathway: 5-aminolevulinate from glycine
Step 1 of 1: 5-aminolevulinate synthase (EC 2.3.1.37). Genes: MESCA004496 (T1GLT2)
  succinyl-CoA + glycine + H(+) = 5-aminolevulinate + CO2 + CoA [RHEA:12921]

Sub-pathway: coproporphyrinogen-III from 5-aminolevulinate
Step 1 of 4: porphobilinogen synthase (EC 4.2.1.24). Genes: MESCA008526 (T1GXH5)
  2 5-aminolevulinate = porphobilinogen + 2 H2O + H(+) [RHEA:24064]
Step 3 of 4: uroporphyrinogen-III synthase (EC 4.2.1.75). Genes: MESCA012338 (T1H6K5)
  hydroxymethylbilane = uroporphyrinogen III + H2O [RHEA:18965]

Sub-pathway: protoporphyrin-IX from protoporphyrinogen-IX
Step 1 of 1: protoporphyrinogen oxidase (EC 1.3.3.4). Genes: MESCA001119 (T1GCU6)
  protoporphyrinogen IX + 3 O2 = protoporphyrin IX + 3 H2O2 [RHEA:25576]

Not placed at a step:
Other members. Genes: MESCA001275 (T1GD93)

Pathway: protoporphyrin-IX biosynthesis (porphyrin-containing compound metabolism) in Megaselia scalaris.
